Regulon: GSMUA_Achr8G33850_001 targets (part 1 of 2)
Species: Musa acuminata
Database: PlantRegMap
Method: promoter scan with the factor's binding motif, no further support

Genes with the motif in their promoter (1940):
GSMUA_Achr7G07710_001, GSMUA_AchrUn_randomG21580_001, GSMUA_Achr3G19620_001, GSMUA_Achr1G10560_001, GSMUA_Achr3G23330_001, GSMUA_Achr2G18180_001, GSMUA_AchrUn_randomG17680_001, GSMUA_Achr9G07440_001, GSMUA_Achr10G03150_001, GSMUA_Achr7G08490_001, GSMUA_Achr11G24900_001, GSMUA_Achr8G06760_001, GSMUA_Achr6G15130_001, GSMUA_Achr10G24940_001, GSMUA_Achr3G07270_001, GSMUA_Achr6G22500_001, GSMUA_Achr1G02360_001, GSMUA_Achr3G23820_001, GSMUA_Achr2G11780_001, GSMUA_Achr4G21260_001, GSMUA_Achr6G16860_001, GSMUA_Achr11G20920_001, GSMUA_Achr3G04080_001, GSMUA_Achr7G06140_001, GSMUA_Achr11G08720_001,
GSMUA_Achr8G33740_001, GSMUA_Achr5G28330_001, GSMUA_Achr10G25740_001, GSMUA_Achr7G03900_001, GSMUA_Achr6G24470_001, GSMUA_Achr8G33500_001, GSMUA_Achr8G27370_001, GSMUA_AchrUn_randomG04400_001, GSMUA_Achr9G15380_001, GSMUA_Achr4G15790_001, GSMUA_Achr1G09320_001, GSMUA_Achr4G21940_001, GSMUA_Achr11G08840_001, GSMUA_Achr11G14780_001, GSMUA_Achr3G31220_001, GSMUA_AchrUn_randomG19050_001, GSMUA_Achr6G29820_001, GSMUA_Achr5G23280_001, GSMUA_Achr9G01560_001, GSMUA_Achr6G35550_001, GSMUA_Achr8G17270_001, GSMUA_Achr11G18420_001, GSMUA_Achr8G34080_001, GSMUA_Achr8G15300_001, GSMUA_Achr11G04280_001,
GSMUA_Achr6G00560_001, GSMUA_AchrUn_randomG02950_001, GSMUA_Achr7G11280_001, GSMUA_Achr8G02900_001, GSMUA_Achr9G30980_001, GSMUA_Achr4G09970_001, GSMUA_Achr8G22010_001, GSMUA_Achr6G06620_001, GSMUA_Achr1G13030_001, GSMUA_Achr7G18700_001, GSMUA_Achr8G08410_001, GSMUA_AchrUn_randomG13690_001, GSMUA_Achr4G33110_001, GSMUA_Achr7G12200_001, GSMUA_Achr4G23310_001, GSMUA_Achr6G01160_001, GSMUA_Achr4G09790_001, GSMUA_Achr11G04460_001, GSMUA_Achr11G15880_001, GSMUA_Achr9G02600_001, GSMUA_Achr6G28570_001, GSMUA_Achr1G23910_001, GSMUA_Achr7G10710_001, GSMUA_Achr4G13430_001, GSMUA_Achr2G15470_001,
GSMUA_Achr2G00590_001, GSMUA_Achr7G27440_001, GSMUA_Achr11G10950_001, GSMUA_Achr5G02150_001, GSMUA_Achr1G17490_001, GSMUA_Achr7G11260_001, GSMUA_Achr11G02870_001, GSMUA_Achr1G14910_001, GSMUA_Achr5G02025_001, GSMUA_Achr7G21810_001, GSMUA_Achr7G06630_001, GSMUA_Achr4G09430_001, GSMUA_Achr3G12880_001, GSMUA_Achr8G02630_001, GSMUA_Achr7G02350_001, GSMUA_Achr3G24340_001, GSMUA_Achr4G18710_001, GSMUA_Achr10G06980_001, GSMUA_Achr9G16300_001, GSMUA_Achr7G20860_001, GSMUA_Achr5G09790_001, GSMUA_Achr3G01640_001, GSMUA_Achr7G10980_001, GSMUA_Achr9G21500_001, GSMUA_Achr9G00350_001,
GSMUA_Achr10G26810_001, GSMUA_Achr10G18070_001, GSMUA_Achr4G27870_001, GSMUA_Achr4G16520_001, GSMUA_Achr9G13560_001, GSMUA_Achr11G10110_001, GSMUA_Achr6G35720_001, GSMUA_Achr11G10850_001, GSMUA_Achr11G12070_001, GSMUA_Achr1G10120_001, GSMUA_Achr2G13420_001, GSMUA_Achr7G27040_001, GSMUA_Achr3G11640_001, GSMUA_Achr2G09150_001, GSMUA_Achr10G21510_001, GSMUA_Achr6G18420_001, GSMUA_Achr9G14400_001, GSMUA_Achr2G03420_001, GSMUA_Achr4G16300_001, GSMUA_Achr10G09750_001, GSMUA_Achr3G21060_001, GSMUA_Achr3G04320_001, GSMUA_Achr1G16950_001, GSMUA_Achr11G06400_001, GSMUA_Achr2G05990_001,
GSMUA_Achr3G31250_001, GSMUA_Achr5G11740_001, GSMUA_Achr6G32270_001, GSMUA_Achr3G19210_001, GSMUA_Achr10G16390_001, GSMUA_Achr2G22030_001, GSMUA_Achr10G27690_001, GSMUA_Achr1G25300_001, GSMUA_Achr10G21000_001, GSMUA_AchrUn_randomG23240_001, GSMUA_Achr10G08670_001, GSMUA_Achr10G28590_001, GSMUA_Achr3G20490_001, GSMUA_Achr11G16230_001, GSMUA_Achr2G22980_001, GSMUA_Achr8G26700_001, GSMUA_Achr11G13900_001, GSMUA_Achr2G22880_001, GSMUA_Achr7G12810_001, GSMUA_Achr9G03090_001, GSMUA_Achr3G22790_001, GSMUA_Achr8G25930_001, GSMUA_Achr3G19130_001, GSMUA_AchrUn_randomG04350_001, GSMUA_Achr2G11140_001,
GSMUA_Achr11G20340_001, GSMUA_Achr10G17090_001, GSMUA_Achr1G11670_001, GSMUA_Achr7G21070_001, GSMUA_Achr5G03710_001, GSMUA_Achr5G12330_001, GSMUA_Achr2G21930_001, GSMUA_Achr8G15140_001, GSMUA_Achr1G23292_001, GSMUA_Achr6G32090_001, GSMUA_Achr2G04150_001, GSMUA_Achr3G24590_001, GSMUA_Achr8G20240_001, GSMUA_Achr4G27300_001, GSMUA_Achr1G10240_001, GSMUA_Achr3G04910_001, GSMUA_Achr11G20640_001, GSMUA_Achr5G20900_001, GSMUA_Achr4G30310_001, GSMUA_Achr6G32120_001, GSMUA_AchrUn_randomG17330_001, GSMUA_Achr7G05120_001, GSMUA_Achr8G21752_001, GSMUA_Achr4G00100_001, GSMUA_Achr5G02026_001,
GSMUA_Achr11G22180_001, GSMUA_Achr2G02750_001, GSMUA_Achr4G24140_001, GSMUA_Achr7G11200_001, GSMUA_Achr11G09760_001, GSMUA_Achr3G16750_001, GSMUA_Achr1G03330_001, GSMUA_Achr3G14340_001, GSMUA_Achr1G09540_001, GSMUA_Achr6G16070_001, GSMUA_Achr3G09050_001, GSMUA_Achr3G20370_001, GSMUA_Achr7G20100_001, GSMUA_Achr7G08750_001, GSMUA_Achr1G13410_001, GSMUA_Achr1G11540_001, GSMUA_Achr10G11250_001, GSMUA_Achr6G06590_001, GSMUA_Achr6G15560_001, GSMUA_Achr7G22342_001, GSMUA_Achr6G35150_001, GSMUA_Achr3G29150_001, GSMUA_AchrUn_randomG24300_001, GSMUA_Achr6G02462_001, GSMUA_Achr1G14530_001,
GSMUA_Achr8G15740_001, GSMUA_Achr6G25960_001, GSMUA_Achr8G04420_001, GSMUA_Achr2G21310_001, GSMUA_Achr6G35570_001, GSMUA_Achr11G26072_001, GSMUA_Achr1G18200_001, GSMUA_Achr7G18150_001, GSMUA_Achr11G18750_001, GSMUA_Achr1G14650_001, GSMUA_Achr4G08830_001, GSMUA_Achr9G19190_001, GSMUA_Achr10G31150_001, GSMUA_Achr5G01080_001, GSMUA_Achr8G01700_001, GSMUA_Achr6G04510_001, GSMUA_Achr1G21890_001, GSMUA_Achr6G15290_001, GSMUA_Achr7G04120_001, GSMUA_Achr5G14390_001, GSMUA_Achr8G04050_001, GSMUA_Achr1G09310_001, GSMUA_Achr11G07270_001, GSMUA_Achr2G18590_001, GSMUA_Achr7G06970_001,
GSMUA_Achr9G08980_001, GSMUA_Achr6G32180_001, GSMUA_Achr6G18330_001, GSMUA_Achr1G22190_001, GSMUA_Achr2G15890_001, GSMUA_Achr2G05080_001, GSMUA_Achr1G15000_001, GSMUA_Achr7G16920_001, GSMUA_Achr4G06340_001, GSMUA_Achr7G00530_001, GSMUA_Achr10G06990_001, GSMUA_Achr11G11570_001, GSMUA_Achr4G30900_001, GSMUA_Achr6G18050_001, GSMUA_Achr4G25420_001, GSMUA_Achr6G29730_001, GSMUA_Achr11G07590_001, GSMUA_Achr3G01560_001, GSMUA_Achr9G23610_001, GSMUA_Achr8G30500_001, GSMUA_Achr10G09090_001, GSMUA_Achr5G27720_001, GSMUA_Achr7G15320_001, GSMUA_Achr5G07540_001, GSMUA_Achr6G08730_001,
GSMUA_Achr11G08362_001, GSMUA_Achr6G25830_001, GSMUA_Achr1G20910_001, GSMUA_Achr9G21320_001, GSMUA_Achr5G11440_001, GSMUA_AchrUn_randomG05130_001, GSMUA_Achr11G24320_001, GSMUA_Achr7G25730_001, GSMUA_Achr6G36622_001, GSMUA_Achr8G19860_001, GSMUA_Achr8G09120_001, GSMUA_Achr4G27950_001, GSMUA_AchrUn_randomG18580_001, GSMUA_Achr3G16010_001, GSMUA_Achr7G08730_001, GSMUA_Achr1G12490_001, GSMUA_Achr2G22190_001, GSMUA_Achr1G05310_001, GSMUA_Achr6G28990_001, GSMUA_Achr9G10642_001, GSMUA_AchrUn_randomG17510_001, GSMUA_AchrUn_randomG18320_001, GSMUA_Achr2G05900_001, GSMUA_Achr5G01460_001, GSMUA_Achr6G06430_001,
GSMUA_AchrUn_randomG23660_001, GSMUA_Achr9G13880_001, GSMUA_Achr2G16840_001, GSMUA_Achr7G20680_001, GSMUA_Achr8G31100_001, GSMUA_Achr6G35410_001, GSMUA_Achr2G12280_001, GSMUA_Achr3G06210_001, GSMUA_Achr10G05670_001, GSMUA_Achr4G22560_001, GSMUA_AchrUn_randomG02180_001, GSMUA_Achr5G05970_001, GSMUA_AchrUn_randomG12090_001, GSMUA_Achr6G06000_001, GSMUA_Achr11G24410_001, GSMUA_Achr11G22170_001, GSMUA_Achr6G03680_001, GSMUA_Achr6G05720_001, GSMUA_Achr6G03760_001, GSMUA_Achr10G14780_001, GSMUA_Achr7G10110_001, GSMUA_Achr1G11110_001, GSMUA_Achr7G05680_001, GSMUA_Achr6G33920_001, GSMUA_Achr4G24062_001,
GSMUA_Achr6G03530_001, GSMUA_Achr5G16610_001, GSMUA_Achr9G10580_001, GSMUA_Achr6G10270_001, GSMUA_Achr4G05330_001, GSMUA_Achr3G27090_001, GSMUA_Achr2G04510_001, GSMUA_Achr2G16010_001, GSMUA_Achr6G15120_001, GSMUA_Achr9G30810_001, GSMUA_Achr3G01820_001, GSMUA_Achr1G16130_001, GSMUA_Achr6G03902_001, GSMUA_Achr2G18920_001, GSMUA_Achr7G10220_001, GSMUA_Achr10G24120_001, GSMUA_Achr11G21220_001, GSMUA_Achr4G15450_001, GSMUA_Achr4G14970_001, GSMUA_Achr3G18980_001, GSMUA_Achr8G08570_001, GSMUA_Achr6G09040_001, GSMUA_Achr11G14120_001, GSMUA_Achr2G20640_001, GSMUA_Achr5G28120_001,
GSMUA_Achr7G09330_001, GSMUA_Achr10G22990_001, GSMUA_Achr1G11080_001, GSMUA_Achr2G07220_001, GSMUA_AchrUn_randomG28580_001, GSMUA_Achr8G22970_001, GSMUA_Achr5G15050_001, GSMUA_Achr11G24870_001, GSMUA_Achr7G01280_001, GSMUA_Achr10G12540_001, GSMUA_Achr7G00070_001, GSMUA_Achr9G07260_001, GSMUA_Achr4G05980_001, GSMUA_Achr2G03590_001, GSMUA_Achr8G22800_001, GSMUA_Achr5G24530_001, GSMUA_Achr2G14380_001, GSMUA_Achr6G35690_001, GSMUA_Achr2G21020_001, GSMUA_Achr9G28500_001, GSMUA_AchrUn_randomG13100_001, GSMUA_Achr9G23700_001, GSMUA_Achr6G30800_001, GSMUA_Achr4G13390_001, GSMUA_Achr2G03820_001,
GSMUA_Achr9G04010_001, GSMUA_Achr4G11390_001, GSMUA_Achr5G09050_001, GSMUA_Achr9G05640_001, GSMUA_Achr11G13160_001, GSMUA_Achr11G12370_001, GSMUA_Achr9G08090_001, GSMUA_Achr4G24890_001, GSMUA_Achr5G12100_001, GSMUA_Achr5G10330_001, GSMUA_Achr6G20870_001, GSMUA_Achr2G20720_001, GSMUA_Achr11G04200_001, GSMUA_Achr9G01630_001, GSMUA_Achr4G04020_001, GSMUA_Achr3G11160_001, GSMUA_Achr2G06030_001, GSMUA_Achr11G07220_001, GSMUA_Achr9G28830_001, GSMUA_Achr4G24510_001, GSMUA_Achr4G22890_001, GSMUA_Achr1G25160_001, GSMUA_Achr10G11200_001, GSMUA_Achr5G26640_001, GSMUA_Achr7G27130_001,
GSMUA_Achr4G19880_001, GSMUA_Achr7G02570_001, GSMUA_Achr4G26940_001, GSMUA_Achr2G09460_001, GSMUA_Achr11G12630_001, GSMUA_Achr11G19920_001, GSMUA_Achr3G30320_001, GSMUA_Achr10G22300_001, GSMUA_Achr6G22710_001, GSMUA_Achr5G22260_001, GSMUA_Achr4G04860_001, GSMUA_Achr10G02900_001, GSMUA_Achr8G18400_001, GSMUA_Achr9G27860_001, GSMUA_Achr3G04722_001, GSMUA_AchrUn_randomG11880_001, GSMUA_AchrUn_randomG10330_001, GSMUA_Achr1G00290_001, GSMUA_Achr6G26560_001, GSMUA_Achr9G28760_001, GSMUA_Achr1G10570_001, GSMUA_AchrUn_randomG13530_001, GSMUA_Achr5G16600_001, GSMUA_Achr8G25190_001, GSMUA_Achr6G33650_001,
GSMUA_Achr4G02690_001, GSMUA_Achr11G05130_001, GSMUA_Achr5G18150_001, GSMUA_Achr9G26630_001, GSMUA_Achr6G34740_001, GSMUA_Achr5G23610_001, GSMUA_Achr1G01590_001, GSMUA_Achr8G11320_001, GSMUA_Achr2G13970_001, GSMUA_Achr3G32530_001, GSMUA_Achr2G05030_001, GSMUA_Achr2G05820_001, GSMUA_Achr1G17200_001, GSMUA_Achr9G06780_001, GSMUA_Achr3G05690_001, GSMUA_Achr1G01920_001, GSMUA_Achr7G07610_001, GSMUA_Achr7G18960_001, GSMUA_Achr5G08550_001, GSMUA_Achr6G22010_001, GSMUA_Achr5G03922_001, GSMUA_Achr8G07540_001, GSMUA_Achr5G17920_001, GSMUA_Achr3G02190_001, GSMUA_Achr5G15530_001,
GSMUA_Achr8G19610_001, GSMUA_Achr11G23830_001, GSMUA_Achr3G02840_001, GSMUA_Achr4G25750_001, GSMUA_Achr3G04530_001, GSMUA_Achr7G05670_001, GSMUA_AchrUn_randomG26540_001, GSMUA_Achr4G22410_001, GSMUA_Achr8G01060_001, GSMUA_Achr4G18000_001, GSMUA_Achr10G02660_001, GSMUA_Achr6G26420_001, GSMUA_Achr7G06820_001, GSMUA_Achr6G21640_001, GSMUA_Achr5G11750_001, GSMUA_Achr10G10070_001, GSMUA_Achr9G08360_001, GSMUA_Achr6G35580_001, GSMUA_Achr6G04570_001, GSMUA_Achr8G17970_001, GSMUA_Achr2G09930_001, GSMUA_Achr5G05180_001, GSMUA_Achr3G01400_001, GSMUA_Achr4G13750_001, GSMUA_Achr5G18640_001,
GSMUA_AchrUn_randomG28960_001, GSMUA_Achr7G20880_001, GSMUA_Achr7G17430_001, GSMUA_Achr3G15320_001, GSMUA_Achr10G09620_001, GSMUA_Achr4G05402_001, GSMUA_Achr8G30030_001, GSMUA_Achr7G08640_001, GSMUA_Achr4G22070_001, GSMUA_Achr3G19680_001, GSMUA_Achr11G12130_001, GSMUA_Achr5G01310_001, GSMUA_Achr6G00960_001, GSMUA_Achr6G32480_001, GSMUA_Achr7G26360_001, GSMUA_Achr2G03570_001, GSMUA_Achr3G28820_001, GSMUA_Achr9G18840_001, GSMUA_Achr10G31050_001, GSMUA_Achr5G19950_001, GSMUA_Achr4G03430_001, GSMUA_Achr9G29130_001, GSMUA_Achr6G00290_001, GSMUA_Achr4G24610_001, GSMUA_Achr8G23430_001,
GSMUA_Achr8G18660_001, GSMUA_Achr1G21200_001, GSMUA_Achr8G29660_001, GSMUA_Achr6G32200_001, GSMUA_Achr8G06090_001, GSMUA_Achr4G31880_001, GSMUA_Achr6G13580_001, GSMUA_Achr1G05350_001, GSMUA_Achr2G00620_001, GSMUA_Achr3G00460_001, GSMUA_Achr11G22230_001, GSMUA_Achr5G18420_001, GSMUA_Achr9G26940_001, GSMUA_Achr3G31930_001, GSMUA_Achr4G16020_001, GSMUA_Achr7G10920_001, GSMUA_Achr6G22190_001, GSMUA_Achr8G18460_001, GSMUA_Achr9G25120_001, GSMUA_Achr10G20800_001, GSMUA_Achr10G04840_001, GSMUA_Achr9G05460_001, GSMUA_Achr8G07270_001, GSMUA_Achr2G01440_001, GSMUA_AchrUn_randomG07200_001,
GSMUA_Achr9G25020_001, GSMUA_Achr6G16960_001, GSMUA_Achr4G06760_001, GSMUA_Achr4G09870_001, GSMUA_Achr2G05810_001, GSMUA_AchrUn_randomG19300_001, GSMUA_Achr3G03040_001, GSMUA_Achr4G24142_001, GSMUA_Achr8G14500_001, GSMUA_Achr2G10770_001, GSMUA_Achr3G20290_001, GSMUA_Achr4G12190_001, GSMUA_Achr2G17360_001, GSMUA_Achr3G29470_001, GSMUA_AchrUn_randomG13280_001, GSMUA_Achr11G03970_001, GSMUA_Achr10G30870_001, GSMUA_Achr4G11140_001, GSMUA_AchrUn_randomG14280_001, GSMUA_Achr3G18876_001, GSMUA_Achr4G00940_001, GSMUA_Achr9G21780_001, GSMUA_Achr9G09960_001, GSMUA_Achr9G13420_001, GSMUA_Achr8G01150_001,
GSMUA_Achr11G15380_001, GSMUA_Achr6G27240_001, GSMUA_AchrUn_randomG21210_001, GSMUA_Achr11G20210_001, GSMUA_Achr9G07280_001, GSMUA_Achr3G16860_001, GSMUA_Achr4G29530_001, GSMUA_Achr6G18640_001, GSMUA_Achr4G31380_001, GSMUA_AchrUn_randomG07290_001, GSMUA_Achr9G27330_001, GSMUA_Achr6G21990_001, GSMUA_Achr6G14460_001, GSMUA_Achr1G22560_001, GSMUA_AchrUn_randomG10250_001, GSMUA_Achr7G12620_001, GSMUA_Achr5G26960_001, GSMUA_Achr3G12490_001, GSMUA_Achr5G02024_001, GSMUA_Achr11G02400_001, GSMUA_Achr7G19590_001, GSMUA_Achr3G20330_001, GSMUA_Achr8G05010_001, GSMUA_Achr3G12840_001, GSMUA_AchrUn_randomG16280_001,
GSMUA_Achr11G04640_001, GSMUA_Achr6G21140_001, GSMUA_Achr7G04690_001, GSMUA_Achr10G26660_001, GSMUA_AchrUn_randomG19080_001, GSMUA_Achr3G17600_001, GSMUA_Achr5G27920_001, GSMUA_Achr10G03140_001, GSMUA_Achr3G22540_001, GSMUA_Achr1G02320_001, GSMUA_Achr10G19980_001, GSMUA_Achr4G11080_001, GSMUA_Achr7G17540_001, GSMUA_Achr9G18350_001, GSMUA_Achr5G19410_001, GSMUA_Achr7G23410_001, GSMUA_Achr2G12230_001, GSMUA_Achr9G29390_001, GSMUA_Achr9G30700_001, GSMUA_Achr7G25100_001, GSMUA_Achr3G09220_001, GSMUA_AchrUn_randomG22210_001, GSMUA_Achr5G18590_001, GSMUA_Achr8G30390_001, GSMUA_Achr11G20540_001,
GSMUA_Achr6G18770_001, GSMUA_Achr5G24670_001, GSMUA_AchrUn_randomG19950_001, GSMUA_AchrUn_randomG17230_001, GSMUA_Achr4G16390_001, GSMUA_Achr10G28430_001, GSMUA_Achr1G22440_001, GSMUA_Achr7G00740_001, GSMUA_Achr1G18662_001, GSMUA_AchrUn_randomG05010_001, GSMUA_Achr2G13840_001, GSMUA_Achr9G26230_001, GSMUA_Achr4G23250_001, GSMUA_Achr1G27340_001, GSMUA_AchrUn_randomG21220_001, GSMUA_AchrUn_randomG23560_001, GSMUA_Achr1G10950_001, GSMUA_Achr4G01320_001, GSMUA_Achr7G00180_001, GSMUA_Achr6G25900_001, GSMUA_Achr11G04890_001, GSMUA_Achr5G21100_001, GSMUA_Achr3G00130_001, GSMUA_Achr5G23150_001, GSMUA_Achr10G30880_001,
GSMUA_Achr6G13200_001, GSMUA_Achr2G07670_001, GSMUA_Achr11G16050_001, GSMUA_Achr2G14150_001, GSMUA_Achr9G30900_001, GSMUA_Achr10G13860_001, GSMUA_AchrUn_randomG13660_001, GSMUA_Achr4G14352_001, GSMUA_Achr1G06932_001, GSMUA_Achr3G08340_001, GSMUA_Achr4G06220_001, GSMUA_Achr7G08100_001, GSMUA_Achr4G13350_001, GSMUA_Achr5G05340_001, GSMUA_Achr10G09170_001, GSMUA_Achr7G24350_001, GSMUA_Achr6G31430_001, GSMUA_Achr9G06790_001, GSMUA_Achr5G25870_001, GSMUA_Achr4G01950_001, GSMUA_Achr6G10100_001, GSMUA_Achr9G02040_001, GSMUA_Achr2G01490_001, GSMUA_Achr7G04870_001, GSMUA_AchrUn_randomG05860_001,
GSMUA_Achr7G08770_001, GSMUA_AchrUn_randomG13700_001, GSMUA_Achr8G12500_001, GSMUA_Achr10G25450_001, GSMUA_Achr10G11680_001, GSMUA_Achr3G04820_001, GSMUA_Achr6G23190_001, GSMUA_Achr11G05810_001, GSMUA_Achr6G05310_001, GSMUA_Achr8G15922_001, GSMUA_Achr4G03740_001, GSMUA_Achr8G22580_001, GSMUA_AchrUn_randomG19620_001, GSMUA_Achr11G14590_001, GSMUA_Achr6G08420_001, GSMUA_Achr11G13610_001, GSMUA_Achr10G26260_001, GSMUA_AchrUn_randomG27390_001, GSMUA_Achr2G21230_001, GSMUA_Achr3G07430_001, GSMUA_Achr7G13500_001, GSMUA_Achr2G09730_001, GSMUA_Achr7G23490_001, GSMUA_Achr9G08430_001, GSMUA_Achr5G08590_001,
GSMUA_Achr3G10890_001, GSMUA_AchrUn_randomG15830_001, GSMUA_Achr3G19590_001, GSMUA_Achr1G03300_001, GSMUA_Achr8G27450_001, GSMUA_Achr2G13120_001, GSMUA_Achr11G21510_001, GSMUA_Achr8G14010_001, GSMUA_Achr7G12000_001, GSMUA_AchrUn_randomG03390_001, GSMUA_Achr3G18560_001, GSMUA_Achr6G08350_001, GSMUA_Achr1G25770_001, GSMUA_Achr8G29430_001, GSMUA_Achr10G10850_001, GSMUA_Achr10G16760_001, GSMUA_Achr9G21300_001, GSMUA_Achr9G24540_001, GSMUA_Achr4G08220_001, GSMUA_AchrUn_randomG09230_001, GSMUA_Achr3G28720_001, GSMUA_Achr9G08410_001, GSMUA_Achr6G17120_001, GSMUA_Achr2G17120_001, GSMUA_Achr4G10860_001,
GSMUA_Achr10G05900_001, GSMUA_Achr2G16610_001, GSMUA_Achr3G31610_001, GSMUA_Achr10G29790_001, GSMUA_Achr10G16130_001, GSMUA_Achr5G14740_001, GSMUA_Achr6G15510_001, GSMUA_Achr2G21090_001, GSMUA_Achr6G21810_001, GSMUA_Achr6G17550_001, GSMUA_Achr1G06580_001, GSMUA_Achr4G28670_001, GSMUA_Achr6G00370_001, GSMUA_Achr10G19710_001, GSMUA_Achr3G02710_001, GSMUA_Achr7G10390_001, GSMUA_Achr2G15540_001, GSMUA_Achr4G22920_001, GSMUA_Achr9G06220_001, GSMUA_Achr4G07910_001, GSMUA_Achr5G14200_001, GSMUA_Achr5G05800_001, GSMUA_Achr3G18230_001, GSMUA_Achr8G01750_001, GSMUA_Achr10G26290_001,
GSMUA_Achr2G19360_001, GSMUA_Achr11G25970_001, GSMUA_Achr10G19040_001, GSMUA_Achr11G14650_001, GSMUA_Achr5G22140_001, GSMUA_Achr5G07810_001, GSMUA_Achr1G10420_001, GSMUA_AchrUn_randomG24240_001, GSMUA_Achr8G00970_001, GSMUA_Achr5G13320_001, GSMUA_Achr1G02050_001, GSMUA_Achr4G24150_001, GSMUA_Achr11G04150_001, GSMUA_AchrUn_randomG28410_001, GSMUA_Achr11G24970_001, GSMUA_Achr10G26532_001, GSMUA_Achr4G02990_001, GSMUA_Achr10G18550_001, GSMUA_Achr1G06400_001, GSMUA_Achr7G24670_001, GSMUA_Achr8G21520_001, GSMUA_Achr3G15240_001, GSMUA_Achr6G16140_001, GSMUA_Achr8G11790_001, GSMUA_Achr4G31020_001,
GSMUA_AchrUn_randomG24400_001, GSMUA_Achr2G12140_001, GSMUA_AchrUn_randomG02970_001, GSMUA_Achr1G07950_001, GSMUA_Achr7G10270_001, GSMUA_Achr10G02810_001, GSMUA_Achr6G17300_001, GSMUA_Achr8G06070_001, GSMUA_Achr6G17970_001, GSMUA_Achr6G34880_001, GSMUA_Achr10G12760_001, GSMUA_Achr4G30120_001, GSMUA_Achr5G10580_001, GSMUA_Achr11G09830_001, GSMUA_Achr2G07520_001, GSMUA_Achr3G12250_001, GSMUA_Achr6G34450_001, GSMUA_Achr1G02640_001, GSMUA_Achr5G26440_001, GSMUA_Achr4G14200_001, GSMUA_Achr1G03990_001, GSMUA_Achr7G08370_001, GSMUA_Achr3G31620_001, GSMUA_Achr9G20310_001, GSMUA_Achr9G04970_001,
GSMUA_Achr2G13580_001, GSMUA_Achr3G17150_001, GSMUA_Achr2G14860_001, GSMUA_Achr8G18790_001, GSMUA_Achr3G19470_001, GSMUA_Achr6G01380_001, GSMUA_Achr9G16430_001, GSMUA_Achr6G13460_001, GSMUA_Achr5G25130_001, GSMUA_Achr11G17840_001, GSMUA_Achr6G24520_001, GSMUA_Achr5G28170_001, GSMUA_Achr4G11750_001, GSMUA_Achr8G09760_001, GSMUA_Achr5G26840_001, GSMUA_Achr5G19480_001, GSMUA_Achr10G07720_001, GSMUA_Achr6G13670_001, GSMUA_Achr11G00610_001, GSMUA_Achr10G15670_001, GSMUA_Achr9G27690_001, GSMUA_Achr8G25910_001, GSMUA_Achr9G22080_001, GSMUA_Achr11G10780_001, GSMUA_Achr6G17480_001,
GSMUA_Achr11G08030_001, GSMUA_Achr7G05310_001, GSMUA_Achr3G14420_001, GSMUA_AchrUn_randomG25940_001, GSMUA_Achr3G19670_001, GSMUA_Achr4G01400_001, GSMUA_Achr8G16030_001, GSMUA_AchrUn_randomG24430_001, GSMUA_AchrUn_randomG20490_001, GSMUA_Achr1G15820_001, GSMUA_Achr3G12080_001, GSMUA_AchrUn_randomG21510_001, GSMUA_Achr10G06740_001, GSMUA_Achr3G16410_001, GSMUA_Achr3G17530_001, GSMUA_Achr4G12790_001, GSMUA_Achr11G09340_001, GSMUA_Achr8G11490_001, GSMUA_AchrUn_randomG20140_001, GSMUA_Achr2G13160_001, GSMUA_Achr10G02270_001, GSMUA_Achr5G29690_001, GSMUA_Achr2G20770_001, GSMUA_Achr7G27260_001, GSMUA_Achr9G18930_001,
GSMUA_Achr8G31330_001, GSMUA_Achr3G18700_001, GSMUA_Achr5G20950_001, GSMUA_Achr1G07350_001, GSMUA_Achr7G18400_001, GSMUA_Achr6G20250_001, GSMUA_Achr6G25980_001, GSMUA_Achr6G00570_001, GSMUA_Achr5G03410_001, GSMUA_Achr4G03770_001, GSMUA_AchrUn_randomG12530_001, GSMUA_Achr6G27740_001, GSMUA_AchrUn_randomG14680_001, GSMUA_Achr3G16260_001, GSMUA_Achr8G27170_001, GSMUA_AchrUn_randomG03970_001, GSMUA_Achr8G13570_001, GSMUA_Achr9G07210_001, GSMUA_Achr4G32950_001, GSMUA_Achr4G01230_001, GSMUA_Achr2G22100_001, GSMUA_Achr7G01050_001, GSMUA_Achr1G16840_001, GSMUA_Achr1G28060_001, GSMUA_Achr1G13970_001,
GSMUA_Achr7G22440_001, GSMUA_Achr11G03030_001, GSMUA_Achr5G16620_001, GSMUA_Achr7G12850_001, GSMUA_Achr8G33040_001, GSMUA_Achr6G11760_001, GSMUA_Achr5G15860_001, GSMUA_AchrUn_randomG09460_001, GSMUA_Achr8G11090_001, GSMUA_Achr1G20590_001, GSMUA_Achr7G23820_001, GSMUA_Achr6G30720_001, GSMUA_Achr4G11930_001, GSMUA_Achr8G25440_001, GSMUA_Achr2G11700_001, GSMUA_Achr10G14680_001, GSMUA_Achr3G05870_001, GSMUA_Achr8G24880_001, GSMUA_Achr9G12910_001, GSMUA_Achr9G28700_001, GSMUA_AchrUn_randomG09020_001, GSMUA_Achr11G13740_001, GSMUA_Achr6G26210_001, GSMUA_Achr7G11020_001, GSMUA_Achr11G15680_001,
GSMUA_AchrUn_randomG24990_001, GSMUA_Achr10G17000_001, GSMUA_Achr1G16920_001, GSMUA_Achr1G12730_001, GSMUA_AchrUn_randomG01510_001, GSMUA_Achr7G04950_001, GSMUA_Achr11G03300_001, GSMUA_Achr1G27260_001, GSMUA_Achr5G17380_001, GSMUA_Achr11G05060_001, GSMUA_Achr5G16240_001, GSMUA_Achr5G01360_001, GSMUA_Achr3G01230_001, GSMUA_Achr7G14350_001, GSMUA_Achr2G19470_001, GSMUA_Achr2G10750_001, GSMUA_Achr9G03750_001, GSMUA_Achr7G01260_001, GSMUA_Achr1G03860_001, GSMUA_Achr1G24050_001, GSMUA_Achr3G17440_001, GSMUA_Achr9G19840_001, GSMUA_Achr9G28740_001, GSMUA_Achr9G24530_001, GSMUA_Achr8G10350_001,
GSMUA_AchrUn_randomG29220_001, GSMUA_Achr3G15250_001, GSMUA_Achr3G30380_001, GSMUA_Achr9G21330_001, GSMUA_Achr5G06370_001, GSMUA_Achr8G26360_001, GSMUA_Achr1G07820_001, GSMUA_Achr2G10450_001, GSMUA_Achr4G26782_001, GSMUA_Achr1G23140_001, GSMUA_Achr8G04760_001, GSMUA_Achr6G32600_001, GSMUA_Achr6G21000_001, GSMUA_Achr3G21530_001, GSMUA_Achr8G19970_001, GSMUA_Achr8G12190_001, GSMUA_Achr4G16510_001, GSMUA_Achr6G07380_001, GSMUA_Achr1G05990_001, GSMUA_Achr4G24050_001, GSMUA_Achr1G15330_001, GSMUA_Achr10G30150_001, GSMUA_Achr9G07190_001, GSMUA_Achr9G17540_001, GSMUA_Achr6G33470_001,
GSMUA_Achr7G05390_001, GSMUA_Achr3G20620_001, GSMUA_Achr3G23030_001, GSMUA_Achr6G05040_001, GSMUA_Achr9G24060_001, GSMUA_Achr10G28280_001, GSMUA_Achr3G05210_001, GSMUA_Achr1G10630_001, GSMUA_Achr9G15610_001, GSMUA_Achr3G04060_001, GSMUA_Achr11G23540_001, GSMUA_Achr10G15360_001, GSMUA_Achr10G29190_001, GSMUA_Achr1G06730_001, GSMUA_Achr6G04810_001, GSMUA_Achr1G21780_001, GSMUA_Achr9G18670_001, GSMUA_Achr11G16160_001, GSMUA_Achr9G20620_001, GSMUA_Achr3G07880_001, GSMUA_Achr7G21460_001, GSMUA_Achr7G19990_001, GSMUA_Achr2G19450_001, GSMUA_Achr7G25090_001, GSMUA_Achr5G12430_001,
GSMUA_Achr4G06600_001, GSMUA_Achr5G24720_001, GSMUA_Achr7G25320_001, GSMUA_Achr10G08340_001, GSMUA_Achr1G19060_001, GSMUA_Achr3G09530_001, GSMUA_Achr5G06450_001, GSMUA_Achr1G25350_001, GSMUA_Achr3G27130_001, GSMUA_Achr9G20040_001, GSMUA_Achr5G19350_001, GSMUA_Achr6G17490_001, GSMUA_Achr9G06660_001, GSMUA_Achr6G26080_001, GSMUA_Achr6G30560_001, GSMUA_Achr8G32390_001, GSMUA_Achr10G08590_001, GSMUA_Achr4G03390_001, GSMUA_Achr3G21990_001, GSMUA_Achr1G25970_001, GSMUA_Achr7G01422_001, GSMUA_AchrUn_randomG06880_001, GSMUA_Achr4G02440_001, GSMUA_Achr6G14330_001, GSMUA_Achr1G11410_001,
GSMUA_AchrUn_randomG17150_001, GSMUA_Achr4G12260_001, GSMUA_Achr4G17640_001, GSMUA_Achr8G16100_001, GSMUA_Achr9G10610_001, GSMUA_Achr10G16220_001, GSMUA_Achr4G08240_001, GSMUA_Achr5G10780_001, GSMUA_Achr6G05580_001, GSMUA_Achr9G27300_001, GSMUA_Achr8G30720_001, GSMUA_Achr3G05430_001, GSMUA_Achr2G08000_001, GSMUA_Achr2G00900_001, GSMUA_Achr2G02040_001, GSMUA_Achr8G02940_001, GSMUA_Achr9G29190_001, GSMUA_Achr2G21480_001, GSMUA_Achr6G06870_001, GSMUA_Achr2G04570_001, GSMUA_Achr10G09000_001, GSMUA_Achr4G25430_001, GSMUA_Achr5G11150_001, GSMUA_Achr3G11820_001, GSMUA_Achr10G13780_001
